# Protein biosynthesis > translation elongation > eEF1 aminoacyl-tRNA binding factor activity > eEF1B eEF1A-GDP-recycling complex > component eEF1B-beta/-delta

Organism: Brassica rapa
Source: MapMan bin assignment (PLAZA 5.0)

Genes assigned to this bin (8):
BraA09t39155Z, BraA04t18505Z, BraA05t19602Z, BraA02t05511Z, BraA10t44634Z, BraA08t34417Z, BraA03t10268Z, BraA10t44091Z

Identifier: 17.5.1.2.1
Parent bin: Protein biosynthesis > translation elongation > eEF1 aminoacyl-tRNA binding factor activity > eEF1B eEF1A-GDP-recycling complex
